Organism: Liquorilactobacillus nagelii. Proteins placed by automatic annotation (unreviewed entries).

Member: coproporphyrin ferrochelatase (EC 4.99.1.9). Genes: cpfC (BSQ50_10675, A0A3Q8CN02)
  Fe-coproporphyrin III + 2 H(+) = coproporphyrin III + Fe(2+) [RHEA:49572]

Pathway: protoheme biosynthesis (porphyrin-containing compound metabolism) in Liquorilactobacillus nagelii.
